Organism: Mus musculus
Source: Rat Genome Database disease ontology annotations
Evidence codes: ISO sequence orthology

Genes annotated directly (1):
- Gpc4 (glypican 4): ISO from OMIM; ISO from ClinVar PMID:25741868

Disease: Keipert syndrome
A syndrome characterized by craniofacial and digital abnormalities, mild to severe congenital sensorineural hearing loss, and variable learning difficulties that has material basis in hemizygous mutation in the GPC4 gene on chromosome Xq26.2.
Identifier: DOID:0111842
Synonyms: GPC4-RELATED CONDITION; KPTS; nasodigitoacoustic syndrome
Parent terms: is a X-linked recessive disease; is a syndrome; is a Lower Extremity Deformities, Congenital; is a Deafness
